# Fructose and mannose metabolism - Psychrobacillus sp. AK 1817
KEGG pathway psyh00051
Organism: Psychrobacillus sp. AK 1817 (Prokaryotes > Bacteria > Bacilli > Psychrobacillus)
Projected from a reference pathway through KEGG orthologs, so not all of it need apply to this organism.
Class: Metabolism > Carbohydrate metabolism

Reactions:
  D-Fructose => D-Fructose 6-phosphate. ATP + D-Fructose <=> ADP + D-Fructose 6-phosphate (R00760, EC 2.7.1.4). Catalysed by fructokinase: D0S48_06300, D0S48_07505.
  D-Fructose 6-phosphate => D-Fructose 1,6-bisphosphate. ATP + D-Fructose 6-phosphate <=> ADP + D-Fructose 1,6-bisphosphate (R00756, EC 2.7.1.11). Catalysed by 6-phosphofructokinase 1: pfkA (D0S48_19845).
  D-Fructose 1,6-bisphosphate => D-Fructose 6-phosphate. D-Fructose 1,6-bisphosphate + H2O <=> D-Fructose 6-phosphate + Orthophosphate (R00762, EC 3.1.3.11). Catalysed by fructose-1,6-bisphosphatase II: glpX (D0S48_09040).
  D-Fructose 1,6-bisphosphate <=> D-Glyceraldehyde 3-phosphate. D-Fructose 1,6-bisphosphate <=> Glycerone phosphate + D-Glyceraldehyde 3-phosphate (R01068, EC 4.1.2.13). Catalysed by fructose-bisphosphate aldolase, class II: D0S48_09055.
  D-Glyceraldehyde 3-phosphate <=> Glycerone phosphate (R01015, EC 5.3.1.1). Catalysed by triosephosphate isomerase (TIM): D0S48_18150.
  D-Fructose 1-phosphate <=> Glycerone phosphate + D-Glyceraldehyde (R02568, EC 4.1.2.13). Catalysed by fructose-bisphosphate aldolase, class II: D0S48_09055.
  D-Allose 6-phosphate <=> D-Allulose 6-phosphate (R09030, EC 5.3.1.6). Catalysed by ribose 5-phosphate isomerase B: rpiB (D0S48_08690).
